AGORA2 Bifidobacterium thermacidophilum subsp thermacidophilum DSM 15837: Aminosugar metabolism
Organism: Bifidobacterium thermacidophilum subsp thermacidophilum DSM 15837
8 reactions and 6 genes.

reaction | equation | compartment | EC | gene rule | PMID
ACGAM2E: N-Acetylglucosamine 2-Epimerase | N-acetyl-D-glucosamine <-> N-acetyl-D-mannosamine | cytosol | 5.1.3.8 | g.239981.CDS.1158 | -
GF6PTA: Glutamine-Fructose-6-Phosphate Transaminase | D-Fructose 6-phosphate + L-glutamine -> D-Glucosamine 6-phosphate + L-glutamate | cytosol | 2.6.1.16 | g.239981.CDS.645 | -
UAGDP: UDP-N-Acetylglucosamine Diphosphorylase | N-Acetyl-D-glucosamine 1-phosphate + proton + UTP -> Diphosphate + UDP-N-acetyl-alpha-D-glucosamine(2-) | cytosol | 2.7.7.23 | g.239981.CDS.386 and g.239981.CDS.386 | -
UAG2E: UDP-N-acetylglucosamine 2-epimerase | UDP-N-acetyl-alpha-D-glucosamine(2-) <-> UDP-N-acetyl-D-mannosamine | cytosol | 5.1.3.14 | - | -
UACMAMAT: beta-1,4-N-acetylmannosaminyltransferase | UDP-N-acetyl-D-mannosamine + Undecaprenyl diphospho N-acetyl-glucosamine <-> N-Acetyl-beta-D-mannosaminyl-1,4-N-acetyl-D- glucosaminyldiphosphoundecaprenol + proton + UDP | cytosol | 2.4.1.187 | - | -
UAG4E: UDP-N-Acetylglucosamine 4-Epimerase | UDP-N-acetyl-alpha-D-glucosamine(2-) <-> UDP-N-acetyl-D-galactosamine(2-) | cytosol | 5.1.3.7 | g.239981.CDS.91 | -
UAGCVT_r: UDP-N-acetylglucosamine 1-carboxyvinyltransferase (EC 2.5.1.7) | Phosphoenolpyruvate + UDP-N-acetyl-alpha-D-glucosamine(2-) <-> hydrogenphosphate + UDP-N-acetyl-3-O-(1-carboxyvinyl)-D-glucosamine | cytosol | 2.5.1.7 | g.239981.CDS.1296 | -
UDPGALM: UDPgalactopyranose mutase | UDP-D-galactose(2-) -> UDP-D-galacto-1,4-furanose | cytosol | 5.4.99.9 | g.239981.CDS.781 | -

Genes: g.239981.CDS.1158, g.239981.CDS.645, g.239981.CDS.91, g.239981.CDS.1296, g.239981.CDS.386, g.239981.CDS.781